L-methionine biosynthesis via de novo pathway in Alishewanella agri BL06

Class: Amino-acid biosynthesis. Proteins placed by automatic annotation (unreviewed entries).

Sub-pathway: L-homoserine from L-aspartate
Step 1 of 3: aspartate kinase (EC 2.7.2.4). Genes: AGRI_02243 (I9DVD6)
  L-aspartate + ATP = 4-phospho-L-aspartate + ADP [RHEA:23776]
Step 1 of 3: aspartate kinase (EC 2.7.2.4); homoserine dehydrogenase (EC 1.1.1.3). Genes: thrA (AGRI_07615, I8UAX8)
  L-aspartate + ATP = 4-phospho-L-aspartate + ADP [RHEA:23776]
  L-homoserine + NAD(+) = L-aspartate 4-semialdehyde + NADH + H(+) [RHEA:15757]
  L-homoserine + NADP(+) = L-aspartate 4-semialdehyde + NADPH + H(+) [RHEA:15761]
Step 2 of 3: aspartate-semialdehyde dehydrogenase (EC 1.2.1.11). Genes: asd (AGRI_06572, I8U901)
  L-aspartate 4-semialdehyde + phosphate + NADP(+) = 4-phospho-L-aspartate + NADPH + H(+) [RHEA:24284]
Step 3 of 3: homoserine dehydrogenase (EC 1.1.1.3). Genes: metL (AGRI_14150, I9NZ22)
  L-homoserine + NAD(+) = L-aspartate 4-semialdehyde + NADH + H(+) [RHEA:15757]
  L-homoserine + NADP(+) = L-aspartate 4-semialdehyde + NADPH + H(+) [RHEA:15761]

Sub-pathway: O-succinyl-L-homoserine from L-homoserine
Step 1 of 1: homoserine O-succinyltransferase (EC 2.3.1.46). Genes: metAS (AGRI_07330, I8U7L4)
  L-homoserine + succinyl-CoA = O-succinyl-L-homoserine + CoA [RHEA:22008]
